One subsystem of AGORA2 Bacteroides clarus ERR2230074, a genome-scale metabolic model of Bacteroides clarus ERR2230074, version 2.01: 4 reactions and 3 genes.

- LL-2,6-Diaminoheptanedioate + 2-Oxoglutarate ⇌ L-glutamate + H2O + H+ + 2,3,4,5-Tetrahydrodipicolinate in the cytosol. L,L-diaminopimelate aminotransferase (EC 2.6.1.83), encoded by ERR2230074.contigs.RAST.CDS.2734.
- LL-2,6-Diaminoheptanedioate ⇌ meso-2,6-Diaminoheptanedioate in the cytosol. diaminopimelate epimerase (EC 5.1.1.7), encoded by ERR2230074.contigs.RAST.CDS.2733.
- meso-2,6-Diaminoheptanedioate + H+ → CO2 + L-lysine in the cytosol. diaminopimelate decarboxylase (EC 4.1.1.20), encoded by ERR2230074.contigs.RAST.CDS.469.
- L-2-Amino-6-oxopimelate → H2O + H+ + 2,3,4,5-Tetrahydrodipicolinate in the cytosol. L-2-Amino-6-oxopimelate conversion to 2,3,4,5-Tetrahydrodipicolinate (spontaneous), no gene assigned.

Genes: ERR2230074.contigs.RAST.CDS.2734, ERR2230074.contigs.RAST.CDS.469, ERR2230074.contigs.RAST.CDS.2733

Subsystem: Lysine metabolism